NAD(+) biosynthesis in Grallaria varia

Class: Cofactor biosynthesis. Proteins placed by automatic annotation (unreviewed entries).

Sub-pathway: nicotinamide D-ribonucleotide from 5-phospho-alpha-D-ribose 1-diphosphate and nicotinamide
Step 1 of 1: nicotinamide phosphoribosyltransferase (EC 2.4.2.12). Genes: Nampt (GRAVAR_R12705, A0A7K9A058)
  beta-nicotinamide D-ribonucleotide + diphosphate = 5-phospho-alpha-D-ribose 1-diphosphate + nicotinamide + H(+) [RHEA:16149]

Sub-pathway: nicotinate D-ribonucleotide from nicotinate
Step 1 of 1: nicotinate phosphoribosyltransferase (EC 6.3.4.21). Genes: Naprt (GRAVAR_R11716, A0A7K9A4U3)
  5-phospho-alpha-D-ribose 1-diphosphate + nicotinate + ATP + H2O = nicotinate beta-D-ribonucleotide + ADP + phosphate + diphosphate [RHEA:36163]

Sub-pathway: deamido-NAD(+) from nicotinate D-ribonucleotide
Step 1 of 1: nicotinate-nucleotide adenylyltransferase (EC 2.7.7.18); nicotinamide-nucleotide adenylyltransferase (EC 2.7.7.1). Genes: Nmnat2 (GRAVAR_R12744, A0A7K8ZN17), Nmnat3 (GRAVAR_R10554, A0A7K8ZSM4), Nmnat1 (GRAVAR_R04732, A0A7K8ZZM7)
  nicotinate beta-D-ribonucleotide + ATP + H(+) = deamido-NAD(+) + diphosphate [RHEA:22860]
  beta-nicotinamide D-ribonucleotide + ATP + H(+) = diphosphate + NAD(+) [RHEA:21360]

Sub-pathway: NAD(+) from deamido-NAD(+) (L-Gln route)
Step 1 of 1: NAD(+) synthase (glutamine-hydrolyzing) (EC 6.3.5.1). Genes: Nadsyn1 (GRAVAR_R11612, A0A7K9A8T4)
  deamido-NAD(+) + L-glutamine + ATP + H2O = L-glutamate + AMP + diphosphate + NAD(+) + H(+) [RHEA:24384]
